One subsystem of Gut microbiome atlas model msp_1887, a genome-scale metabolic model of unclassified Sutterella (metagenomic species pangenome msp_1887): 4 reactions.
The model file names no subsystems; reactions are grouped by the subsystem or pathway that their identifiers have in BiGG, VMH, KEGG or MetaCyc, so a group may be only a fragment of its pathway.

- H2O + GSH <-> L-Glutamate + Cys-Gly in the cytosol. glutathione hydralase (periplasmic) (EC 2.3.2.2, 3.4.11.4), no gene assigned.
- H2O + Cys-Gly <-> Glycine + L-Cysteine in the cytosol. membrane alanyl aminopeptidase (EC 3.4.11.2, 3.4.11.1, 3.4.11.23, 3.4.13.3), no gene assigned.
- GSH + L-Amino acid <-> Cys-Gly + (5-L-Glutamyl)-L-amino acid in the cytosol. (5-Glutamyl)-peptide:amino-acid 5-glutamyltransferase (EC 2.3.2.2), no gene assigned.
- S-Adenosylmethioninamine + Cadaverine -> H+ + 5-Methylthioadenosine + Aminopropylcadaverine in the cytosol. S-adenosylmethioninamine:cadaverine 3-aminopropyltransferase (EC 2.5.1.16), no gene assigned.

Subsystem: Glutathione metabolism